LPS lipid A biosynthesis in Pantoea rodasii

Class: Bacterial outer membrane biogenesis. Proteins placed by automatic annotation (unreviewed entries).

Member: UDP-N-acetylglucosamine diphosphorylase (EC 2.7.7.23); glucosamine-1-phosphate N-acetyltransferase (EC 2.3.1.157). Genes: glmU (PRCB_10435, A0A2M9WE12)
  N-acetyl-alpha-D-glucosamine 1-phosphate + UTP + H(+) = UDP-N-acetyl-alpha-D-glucosamine + diphosphate [RHEA:13509]
  alpha-D-glucosamine 1-phosphate + acetyl-CoA = N-acetyl-alpha-D-glucosamine 1-phosphate + CoA + H(+) [RHEA:13725]
